# Arginine and proline metabolism - Azospirillum thiophilum
KEGG pathway ati00330
Organism: Azospirillum thiophilum (Prokaryotes > Bacteria > Alphaproteobacteria > Azospirillum)
The steps and any description are KEGG's general ones. This genome's genes are matched to them by orthology.
Class: Metabolism > Amino acid metabolism

Proline biosynthesis, glutamate => proline (module M00015, complete in this genome):
Step 1: L-Glutamate => L-Glutamyl 5-phosphate. ATP + L-Glutamate <=> ADP + L-Glutamyl 5-phosphate (R00239, EC 2.7.2.11). Catalysed by glutamate 5-kinase: AL072_07280.
Step 2: L-Glutamyl 5-phosphate => L-Glutamate 5-semialdehyde. L-Glutamate 5-semialdehyde + Orthophosphate + NADP+ <=> L-Glutamyl 5-phosphate + NADPH + H+ (R03313, EC 1.2.1.41). Catalysed by glutamate-5-semialdehyde dehydrogenase: proA (AL072_07235).
Step 3: L-Glutamate 5-semialdehyde <=> (S)-1-Pyrroline-5-carboxylate. L-Glutamate 5-semialdehyde <=> (S)-1-Pyrroline-5-carboxylate + H2O (R03314). Non-enzymatic.
Step 4: (S)-1-Pyrroline-5-carboxylate <=> L-Proline. L-Proline + NADP+ <=> (S)-1-Pyrroline-5-carboxylate + NADPH + H+ (R01251, EC 1.5.1.2). Catalysed by pyrroline-5-carboxylate reductase: AL072_11145.

Polyamine biosynthesis, arginine => ornithine => putrescine (module M00134, complete in this genome):
Step 1: L-Arginine => L-Ornithine. L-Arginine + H2O <=> L-Ornithine + Urea (R00551, EC 3.5.3.1). Catalysed by arginase: AL072_26785.
Step 2: L-Ornithine => Putrescine. L-Ornithine <=> Putrescine + CO2 (R00670, EC 4.1.1.17). Catalysed by ornithine decarboxylase: AL072_01275, AL072_11890, AL072_17465.

Proline degradation, proline => glutamate (module M00970, complete in this genome):
Step 1: L-Proline => (S)-1-Pyrroline-5-carboxylate. L-Proline + Quinone <=> (S)-1-Pyrroline-5-carboxylate + Hydroquinone (R01253, EC 1.5.5.2). Catalysed by RHH-type transcriptional regulator, proline utilization regulon repressor / proline dehydrogenase / delta 1-pyrroline-5-carboxylate dehydrogenase: putA (AL072_30085).
Step 2: (S)-1-Pyrroline-5-carboxylate <=> L-Glutamate 5-semialdehyde. L-Glutamate 5-semialdehyde <=> (S)-1-Pyrroline-5-carboxylate + H2O (R03314). Non-enzymatic.
Step 3: L-Glutamate 5-semialdehyde => L-Glutamate. L-Glutamate 5-semialdehyde + NADP+ + H2O <=> L-Glutamate + NADPH + H+ (R13148, EC 1.2.1.88). Catalysed by RHH-type transcriptional regulator, proline utilization regulon repressor / proline dehydrogenase / delta 1-pyrroline-5-carboxylate dehydrogenase: putA.

Further reactions:
* Agmatine => Putrescine. Agmatine + H2O <=> Putrescine + Urea (R01157, EC 3.5.3.11). Catalysed by agmatinase: AL072_21285.
* N4-Acetylaminobutanal => 4-Acetamidobutanoate. N4-Acetylaminobutanal + NAD+ + H2O <=> 4-Acetamidobutanoate + NADH + H+ (R05050, EC 1.2.1.3). Catalysed by aldehyde dehydrogenase (NAD+): AL072_27450, AL072_30455.
* gamma-L-Glutamylputrescine => gamma-Glutamyl-gamma-aminobutyraldehyde. gamma-L-Glutamylputrescine + H2O + Oxygen <=> gamma-Glutamyl-gamma-aminobutyraldehyde + Ammonia + Hydrogen peroxide (R07415, EC 1.4.3.-). Catalysed by gamma-glutamylputrescine oxidase: AL072_15500.
* (S)-1-Pyrroline-5-carboxylate <=> L-Proline. L-Proline + NAD+ <=> (S)-1-Pyrroline-5-carboxylate + NADH + H+ (R01248, EC 1.5.1.2). Catalysed by pyrroline-5-carboxylate reductase: AL072_11145.
* 4-Guanidinobutanamide => 4-Guanidinobutanoate. 4-Guanidinobutanamide + H2O <=> 4-Guanidinobutanoate + Ammonia (R03180, EC 3.5.1.4). Catalysed by amidase: AL072_16830, AL072_30310, amiE (AL072_30715).
* Octopine => L-Arginine. Octopine + H2O + Acceptor <=> L-Arginine + Pyruvate + Reduced acceptor (R12707). Catalysed by octopine oxidase subunit A: AL072_27370; octopine oxidase subunit B: AL072_27360.
* Agmatine => N-Carbamoylputrescine. Agmatine + H2O <=> N-Carbamoylputrescine + Ammonia (R01416, EC 3.5.3.12). Catalysed by agmatine deiminase: AL072_15555.
* N-Carbamoylputrescine => Putrescine. N-Carbamoylputrescine + H2O <=> Putrescine + CO2 + Ammonia (R01152, EC 3.5.1.53). Catalysed by N-carbamoylputrescine amidase: AL072_13095.
* 4-Aminobutyraldehyde => 4-Aminobutanoate. 4-Aminobutyraldehyde + NADP+ + H2O <=> 4-Aminobutanoate + NADPH + H+ (R01986, EC 1.2.1.3). Catalysed by aldehyde dehydrogenase (NAD+): AL072_27450, AL072_30455.
* 4-Aminobutyraldehyde => 4-Aminobutanoate. 4-Aminobutyraldehyde + NAD+ + H2O <=> 4-Aminobutanoate + NADH + H+ (R02549, EC 1.2.1.3). Catalysed by aldehyde dehydrogenase (NAD+): AL072_27450, AL072_30455.
* Creatinine <=> Creatine. Creatinine + H2O <=> Creatine (R01884, EC 3.5.2.10). Catalysed by creatinine amidohydrolase: AL072_04920.
* Creatinine => N-Methylhydantoin. Creatinine + H2O <=> N-Methylhydantoin + Ammonia (R02922, EC 3.5.4.21). Catalysed by cytosine/creatinine deaminase: AL072_22715.
* N-Methylhydantoin <=> N-Carbamoylsarcosine. ATP + N-Methylhydantoin + 2 H2O <=> ADP + Orthophosphate + N-Carbamoylsarcosine (R03187, EC 3.5.2.14). Catalysed by N-methylhydantoinase A: AL072_17945; N-methylhydantoinase B: AL072_17950.
* L-Glutamate 5-semialdehyde => L-Glutamate. L-Glutamate 5-semialdehyde + NAD+ + H2O <=> L-Glutamate + NADH + H+ (R00245, EC 1.2.1.88). Catalysed by RHH-type transcriptional regulator, proline utilization regulon repressor / proline dehydrogenase / delta 1-pyrroline-5-carboxylate dehydrogenase: putA.
* (S)-1-Pyrroline-5-carboxylate => L-Glutamate. (S)-1-Pyrroline-5-carboxylate + NAD+ + 2 H2O <=> L-Glutamate + NADH + H+ (R00707, EC 1.2.1.88). Catalysed by RHH-type transcriptional regulator, proline utilization regulon repressor / proline dehydrogenase / delta 1-pyrroline-5-carboxylate dehydrogenase: putA.
* L-1-Pyrroline-3-hydroxy-5-carboxylate => Hydroxyproline. Hydroxyproline + NAD+ <=> L-1-Pyrroline-3-hydroxy-5-carboxylate + NADH + H+ (R03291, EC 1.5.1.2). Catalysed by pyrroline-5-carboxylate reductase: AL072_11145.
* L-1-Pyrroline-3-hydroxy-5-carboxylate => Hydroxyproline. Hydroxyproline + NADP+ <=> L-1-Pyrroline-3-hydroxy-5-carboxylate + NADPH + H+ (R03293, EC 1.5.1.2). Catalysed by pyrroline-5-carboxylate reductase: AL072_11145.
* L-4-Hydroxyglutamate semialdehyde => L-erythro-4-Hydroxyglutamate. L-erythro-4-Hydroxyglutamate + NADH + H+ <=> L-4-Hydroxyglutamate semialdehyde + NAD+ + H2O (R05051, EC 1.2.1.88). Catalysed by RHH-type transcriptional regulator, proline utilization regulon repressor / proline dehydrogenase / delta 1-pyrroline-5-carboxylate dehydrogenase: putA.
* L-erythro-4-Hydroxyglutamate => (4R)-4-Hydroxy-2-oxoglutarate. L-erythro-4-Hydroxyglutamate + 2-Oxoglutarate <=> (4R)-4-Hydroxy-2-oxoglutarate + L-Glutamate (R05052, EC 2.6.1.1). Catalysed by aspartate aminotransferase: AL072_05305.
* L-erythro-4-Hydroxyglutamate => (4R)-4-Hydroxy-2-oxoglutarate. D-Aspartate + (4R)-4-Hydroxy-2-oxoglutarate <=> Oxaloacetate + L-erythro-4-Hydroxyglutamate (R05053, EC 2.6.1.21). Catalysed by D-alanine transaminase: AL072_18025.
* L-1-Pyrroline-3-hydroxy-5-carboxylate => L-erythro-4-Hydroxyglutamate. L-1-Pyrroline-3-hydroxy-5-carboxylate + NAD+ + 2 H2O <=> L-erythro-4-Hydroxyglutamate + NADH + H+ (R04444, EC 1.2.1.88). Catalysed by RHH-type transcriptional regulator, proline utilization regulon repressor / proline dehydrogenase / delta 1-pyrroline-5-carboxylate dehydrogenase: putA.
* L-1-Pyrroline-3-hydroxy-5-carboxylate => L-erythro-4-Hydroxyglutamate. L-1-Pyrroline-3-hydroxy-5-carboxylate + NADP+ + 2 H2O <=> L-erythro-4-Hydroxyglutamate + NADPH + H+ (R04445, EC 1.2.1.88). Catalysed by RHH-type transcriptional regulator, proline utilization regulon repressor / proline dehydrogenase / delta 1-pyrroline-5-carboxylate dehydrogenase: putA.
* 1-Pyrroline-2-carboxylate => L-Proline. L-Proline + NAD+ <=> 1-Pyrroline-2-carboxylate + NADH + H+ (R01246, EC 1.5.1.1). Catalysed by 1-piperideine-2-carboxylate/1-pyrroline-2-carboxylate reductase [NAD(P)H]: AL072_25090.
* 1-Pyrroline-2-carboxylate => L-Proline. L-Proline + NADP+ <=> 1-Pyrroline-2-carboxylate + NADPH + H+ (R01249, EC 1.5.1.1). Catalysed by 1-piperideine-2-carboxylate/1-pyrroline-2-carboxylate reductase [NAD(P)H]: AL072_25090.
* L-Ornithine <=> L-Proline. L-Ornithine <=> L-Proline + Ammonia (R00671, EC 4.3.1.12). Catalysed by ornithine cyclodeaminase: AL072_26780.
* Peptide => L-Proline. Peptide + H2O <=> L-Proline + Peptide (R00135, EC 3.4.11.5). Catalysed by proline iminopeptidase: AL072_03895.

Modules complete in this genome:
* Polyamine biosynthesis, arginine => ornithine => putrescine (M00134)
* Proline biosynthesis, glutamate => proline (M00015)
* Proline degradation, proline => glutamate (M00970)
